# Phytohormone action > signalling peptides > NCRP (non-cysteine-rich-peptide) category > phytosulfokine activity

Organism: Trochodendron aralioides
Source: MapMan bin assignment (PLAZA 5.0)

Phytohormone action > signalling peptides > NCRP (non-cysteine-rich-peptide) category > phytosulfokine activity > pythosulfokine precursor polypeptide (PSK) (5):
TAR369G1123, TAR376G0419, TAR628G0014, TAR633G1338, TAR636G1780

Phytohormone action > signalling peptides > NCRP (non-cysteine-rich-peptide) category > phytosulfokine activity > pythosulfokine peptide receptor (PSKR) (6):
- TAR374G1580
- TAR627G1188
- TAR374G1655
- TAR374G0162
- TAR627G0928
- TAR622G0716

Identifier: 11.10.1.2
Parent bin: Phytohormone action > signalling peptides > NCRP (non-cysteine-rich-peptide) category
Child terms with annotated genes: Phytohormone action > signalling peptides > NCRP (non-cysteine-rich-peptide) category > phytosulfokine activity > pythosulfokine precursor polypeptide (PSK) (5); Phytohormone action > signalling peptides > NCRP (non-cysteine-rich-peptide) category > phytosulfokine activity > pythosulfokine peptide receptor (PSKR) (6)
